Glycosylphosphatidylinositol-anchor biosynthesis in Xylaria grammica

Class: Glycolipid biosynthesis. Proteins placed by automatic annotation (unreviewed entries).

Other members. Genes: EKO27_g11843 (A0A439CM84), EKO27_g9488 (A0A439CU07), EKO27_g9407 (A0A439CU39), EKO27_g7460 (A0A439CZM2), EKO27_g6870 (A0A439D1A0), EKO27_g5233 (A0A439D632), EKO27_g4971 (A0A439D6U2), EKO27_g4719 (A0A439D7K7), EKO27_g4453 (A0A439D8C0), EKO27_g3128 (A0A439DC34), EKO27_g2991 (A0A439DCN0), EKO27_g2697 (A0A439DD82), EKO27_g657 (A0A439DJ15), EKO27_g593 (A0A439DJE9), EKO27_g89 (A0A439DKQ4)
